Pathway: Fluorobenzoate degradation - Streptomyces griseorubiginosus
KEGG pathway sge00364
Organism: Streptomyces griseorubiginosus (Prokaryotes > Bacteria > Actinomycetota > Streptomyces)
Genes are placed on KEGG's reference pathway by orthology. The organism may not use every step.
Class: Metabolism > Xenobiotics biodegradation and metabolism

## Reactions
* 2-Bromomaleylacetate => 2-Maleylacetate. 2-Bromomaleylacetate + NADH + H+ <=> 2-Maleylacetate + NAD+ + Bromide (R07781, EC 1.3.1.32). Catalysed by maleylacetate reductase: tfdF_1 (DWG14_00024), tfdF_2 (DWG14_00033), tfdF_3 (DWG14_00197), tfdF_4 (DWG14_01102).
* Bromoxynil => 3,5-Dibromo-4-hydroxybenzamide. Bromoxynil + H2O <=> 3,5-Dibromo-4-hydroxybenzamide (R07780, EC 4.2.1.84). Catalysed by nitrile hydratase subunit alpha: DWG14_05187; nitrile hydratase subunit beta: DWG14_05186.
* 3-Fluorocatechol => 2-Fluoro-cis,cis-muconate. 3-Fluorocatechol + Oxygen <=> 2-Fluoro-cis,cis-muconate (R08114, EC 1.13.11.1). Catalysed by catechol 1,2-dioxygenase: chqB_2 (DWG14_00060).
* 4-Fluorocatechol => 3-Fluoro-cis,cis-muconate. 4-Fluorocatechol + Oxygen <=> 3-Fluoro-cis,cis-muconate (R08115, EC 1.13.11.1). Catalysed by catechol 1,2-dioxygenase: chqB_2.
